L-valine biosynthesis in Nocardia alba

Class: Amino-acid biosynthesis. Proteins placed by automatic annotation (unreviewed entries).

Sub-pathway: L-valine from pyruvate
Step 1 of 4: acetolactate synthase (EC 2.2.1.6). Genes: DFR71_0281 (A0A4R1FVC0), DFR71_2548 (A0A4R1FVE1), DFR71_1637 (A0A4R1G1Z2), DFR71_0280 (A0A4V2PC00)
  2 pyruvate + H(+) = (2S)-2-acetolactate + CO2 [RHEA:25249]
Step 2 of 4: ketol-acid reductoisomerase (NADP(+)) (EC 1.1.1.86); ketol-acid reductoisomerase [NAD(P)(+)] (EC 1.1.1.383). Genes: ilvC (DFR71_0279, A0A4R1FZN9)
  (2R)-2,3-dihydroxy-3-methylbutanoate + NADP(+) = (2S)-2-acetolactate + NADPH + H(+) [RHEA:22068]
  (2R,3R)-2,3-dihydroxy-3-methylpentanoate + NADP(+) = (S)-2-ethyl-2-hydroxy-3-oxobutanoate + NADPH + H(+) [RHEA:13493]
Step 3 of 4: dihydroxy-acid dehydratase (EC 4.2.1.9). Genes: ilvD (DFR71_0283, A0A4R1G2M4)
  (2R)-2,3-dihydroxy-3-methylbutanoate = 3-methyl-2-oxobutanoate + H2O [RHEA:24809]
  (2R,3R)-2,3-dihydroxy-3-methylpentanoate = (S)-3-methyl-2-oxopentanoate + H2O [RHEA:27694]
Step 3 of 4: dihydroxy-acid dehydratase (EC 4.2.1.9). Genes: ilvD (DFR71_2662, A0A4R1FZ92)
  (2R,3R)-2,3-dihydroxy-3-methylpentanoate = (S)-3-methyl-2-oxopentanoate + H2O [RHEA:27694]
  (2R)-2,3-dihydroxy-3-methylbutanoate = 3-methyl-2-oxobutanoate + H2O [RHEA:24809]
Step 4 of 4: branched-chain-amino-acid transaminase (EC 2.6.1.42). Genes: DFR71_6093 (A0A4R1F8E7)
  L-valine + 2-oxoglutarate = 3-methyl-2-oxobutanoate + L-glutamate [RHEA:24813]
  L-leucine + 2-oxoglutarate = 4-methyl-2-oxopentanoate + L-glutamate [RHEA:18321]
  L-isoleucine + 2-oxoglutarate = (S)-3-methyl-2-oxopentanoate + L-glutamate [RHEA:24801]
